Pathway: Citrate cycle (TCA cycle) - Strix uralensis (Ural owl)
KEGG pathway sura00020
Organism: Strix uralensis (Ural owl) (Eukaryotes > Animals > Birds > Strigiformes)
Genes are placed on KEGG's reference pathway by orthology. The organism may not use every step.
Only part of this genome's gene assignments is listed here.
Class: Metabolism > Carbohydrate metabolism

The citrate cycle (TCA cycle, Krebs cycle) is an important aerobic pathway for the final steps of the oxidation of carbohydrates and fatty acids. The cycle starts with acetyl-CoA, the activated form of acetate, derived from glycolysis and pyruvate oxidation for carbohydrates and from beta oxidation of fatty acids. The two-carbon acetyl group in acetyl-CoA is transferred to the four-carbon compound of oxaloacetate to form the six-carbon compound of citrate. In a series of reactions two carbons in citrate are oxidized to CO2 and the reaction pathway supplies NADH for use in the oxidative phosphorylation and other metabolic processes. The pathway also supplies important precursor metabolites including 2-oxoglutarate. At the end of the cycle the remaining four-carbon part is transformed back to oxaloacetate. According to the genome sequence data, many organisms seem to lack genes for the full cycle, but contain genes for specific segments.

Citrate cycle (TCA cycle, Krebs cycle) (module M00009, complete in this genome)
1. Acetyl-CoA + Oxaloacetate <=> Citrate. Citrate + CoA <=> Acetyl-CoA + H2O + Oxaloacetate (R00351, EC 2.3.3.1). Catalysed by citrate synthase: CS (141936767).
2. Citrate <=> Isocitrate. Citrate <=> cis-Aconitate + H2O (R01325, EC 4.2.1.3). Catalysed by aconitate hydratase: ACO1 (141937475), ACO2 (141944457). Then: Isocitrate <=> cis-Aconitate + H2O (R01900, EC 4.2.1.3). Catalysed by aconitate hydratase: ACO1, ACO2. Alternatively: Citrate <=> Isocitrate (R01324, EC 4.2.1.3). Catalysed by aconitate hydratase: ACO1, ACO2.
3. Isocitrate => 2-Oxoglutarate. Isocitrate + NADP+ <=> Oxalosuccinate + NADPH + H+ (R01899, EC 1.1.1.42). Catalysed by isocitrate dehydrogenase: IDH1 (141945223), IDH2 (141948352). Then: Oxalosuccinate <=> 2-Oxoglutarate + CO2 (R00268, EC 1.1.1.42). Catalysed by isocitrate dehydrogenase: IDH1, IDH2. Alternatively: Isocitrate + NADP+ <=> 2-Oxoglutarate + CO2 + NADPH + H+ (R00267, EC 1.1.1.42). Catalysed by isocitrate dehydrogenase: IDH1, IDH2. Alternatively: Isocitrate + NAD+ <=> 2-Oxoglutarate + CO2 + NADH + H+ (R00709, EC 1.1.1.41). Catalysed by isocitrate dehydrogenase (NAD+): IDH3B (141942348), IDH3A (141948305).
4. 2-Oxoglutarate + Enzyme N6-(lipoyl)lysine => [Dihydrolipoyllysine-residue succinyltransferase] S-succinyldihydrolipoyllysine. 2-Oxoglutarate + Thiamin diphosphate <=> 3-Carboxy-1-hydroxypropyl-ThPP + CO2 (R00621, EC 1.2.4.2). Catalysed by 2-oxoglutarate dehydrogenase E1 component: OGDH (141935805), OGDHL (141945813). Then: 3-Carboxy-1-hydroxypropyl-ThPP + Enzyme N6-(lipoyl)lysine <=> [Dihydrolipoyllysine-residue succinyltransferase] S-succinyldihydrolipoyllysine + Thiamin diphosphate (R03316, EC 1.2.4.2). Catalysed by 2-oxoglutarate dehydrogenase E1 component: OGDH, OGDHL. Alternatively: 2-Oxoglutarate + Enzyme N6-(lipoyl)lysine <=> [Dihydrolipoyllysine-residue succinyltransferase] S-succinyldihydrolipoyllysine + CO2 (R01700, EC 1.2.4.2). Catalysed by 2-oxoglutarate dehydrogenase E1 component: OGDH, OGDHL.
5. [Dihydrolipoyllysine-residue succinyltransferase] S-succinyldihydrolipoyllysine <=> Succinyl-CoA + Enzyme N6-(dihydrolipoyl)lysine. Succinyl-CoA + Enzyme N6-(dihydrolipoyl)lysine <=> CoA + [Dihydrolipoyllysine-residue succinyltransferase] S-succinyldihydrolipoyllysine (R02570, EC 2.3.1.61). Catalysed by 2-oxoglutarate dehydrogenase E2 component (dihydrolipoamide succinyltransferase): DLST (141943327).
6. Enzyme N6-(dihydrolipoyl)lysine <=> Enzyme N6-(lipoyl)lysine. Enzyme N6-(dihydrolipoyl)lysine + NAD+ <=> Enzyme N6-(lipoyl)lysine + NADH + H+ (R07618, EC 1.8.1.4). Catalysed by dihydrolipoyl dehydrogenase: DLD (141944044).
7. Succinyl-CoA <=> Succinate. GTP + Succinate + CoA <=> GDP + Orthophosphate + Succinyl-CoA (R00432, EC 6.2.1.4). Catalysed by succinyl-CoA synthetase alpha subunit: SUCLG1 (141942393); succinyl-CoA synthetase beta subunit: SUCLA2 (141939602), SUCLG2 (141947712). Alternatively: ITP + Succinate + CoA <=> IDP + Orthophosphate + Succinyl-CoA (R00727, EC 6.2.1.4). Catalysed by succinyl-CoA synthetase alpha subunit: SUCLG1; succinyl-CoA synthetase beta subunit: SUCLA2, SUCLG2.
8. Succinate <=> Fumarate. Quinone + Succinate <=> Hydroquinone + Fumarate (R02164, EC 1.3.5.1). Catalysed by succinate dehydrogenase (ubiquinone) flavoprotein subunit: SDHA (141946259); succinate dehydrogenase (ubiquinone) iron-sulfur subunit: SDHB (141953846); succinate dehydrogenase (ubiquinone) cytochrome b560 subunit: SDHC (141936293); succinate dehydrogenase (ubiquinone) membrane anchor subunit: SDHD (141935124).
9. Fumarate <=> (S)-Malate. (S)-Malate <=> Fumarate + H2O (R01082, EC 4.2.1.2). Catalysed by fumarate hydratase, class II: FH (141946262).
10. (S)-Malate <=> Oxaloacetate. (S)-Malate + NAD+ <=> Oxaloacetate + NADH + H+ (R00342, EC 1.1.1.37). Catalysed by malate dehydrogenase: MDH1 (141941482); malate dehydrogenase: MDH2 (141952465).

Pyruvate oxidation, pyruvate => acetyl-CoA (module M00307, complete in this genome)
1. Pyruvate + Thiamin diphosphate => 2-(alpha-Hydroxyethyl)thiamine diphosphate. Pyruvate + Thiamin diphosphate <=> 2-(alpha-Hydroxyethyl)thiamine diphosphate + CO2 (R00014, EC 1.2.4.1). Catalysed by pyruvate dehydrogenase E1 component subunit alpha: PDHA1 (141939278); pyruvate dehydrogenase E1 component subunit beta: PDHB (141947675).
2. 2-(alpha-Hydroxyethyl)thiamine diphosphate + Enzyme N6-(lipoyl)lysine <=> [Dihydrolipoyllysine-residue acetyltransferase] S-acetyldihydrolipoyllysine + Thiamin diphosphate (R03270, EC 1.2.4.1). Catalysed by pyruvate dehydrogenase E1 component subunit alpha: PDHA1; pyruvate dehydrogenase E1 component subunit beta: PDHB.
3. [Dihydrolipoyllysine-residue acetyltransferase] S-acetyldihydrolipoyllysine <=> Acetyl-CoA + Enzyme N6-(dihydrolipoyl)lysine. Acetyl-CoA + Enzyme N6-(dihydrolipoyl)lysine <=> CoA + [Dihydrolipoyllysine-residue acetyltransferase] S-acetyldihydrolipoyllysine (R02569, EC 2.3.1.12). Catalysed by pyruvate dehydrogenase E2 component (dihydrolipoyllysine-residue acetyltransferase): DLAT (141935118).
Alternative to steps 1-3: Pyruvate => Acetyl-CoA. Pyruvate + CoA + NAD+ <=> Acetyl-CoA + CO2 + NADH + H+ (R00209, EC 1.2.1.104). Catalysed by pyruvate dehydrogenase E1 component subunit alpha: PDHA1; pyruvate dehydrogenase E1 component subunit beta: PDHB; dihydrolipoyl dehydrogenase: DLD; pyruvate dehydrogenase E2 component (dihydrolipoyllysine-residue acetyltransferase): DLAT.
4. Enzyme N6-(dihydrolipoyl)lysine <=> Enzyme N6-(lipoyl)lysine. Reaction R07618 (DLD), as in step 6 of module M00009.

Further reactions
Acetyl-CoA + Oxaloacetate <=> Citrate. ATP + Citrate + CoA <=> ADP + Orthophosphate + Acetyl-CoA + Oxaloacetate (R00352, EC 2.3.3.8). Catalysed by ATP citrate (pro-S)-lyase: ACLY (141953446).
Oxaloacetate => Phosphoenolpyruvate. GTP + Oxaloacetate <=> GDP + Phosphoenolpyruvate + CO2 (R00431, EC 4.1.1.32). Catalysed by phosphoenolpyruvate carboxykinase (GTP): PCK1 (141951799).
Oxaloacetate => Phosphoenolpyruvate. ITP + Oxaloacetate <=> IDP + Phosphoenolpyruvate + CO2 (R00726, EC 4.1.1.32). Catalysed by phosphoenolpyruvate carboxykinase (GTP): PCK1.

Modules complete in this genome
Citrate cycle, first carbon oxidation, oxaloacetate => 2-oxoglutarate (M00010)
Citrate cycle, second carbon oxidation, 2-oxoglutarate => oxaloacetate (M00011)
Gluconeogenesis, oxaloacetate => fructose-6P (M00003)
Citrate cycle (TCA cycle, Krebs cycle) (M00009)
Pyruvate oxidation, pyruvate => acetyl-CoA (M00307)
